Organism: Homo sapiens
Category: Drug Action

## Reactions among these elements
1. Arachidonic acid + 2 Oxygen => Prostaglandin G2; enzyme: Prostaglandin G/H synthase 1 (PTGS1), Prostaglandin G/H synthase 2 (PTGS2)
2. Prostaglandin G2 => Prostaglandin H2 + Water; enzyme: Prostaglandin G/H synthase 1 (PTGS1), Prostaglandin G/H synthase 2 (PTGS2)
3. Prostaglandin H2 => Thromboxane A2; enzyme: Thromboxane-A synthase  (TBXAS1)
4. Prostaglandin H2 => Prostaglandin I2; enzyme: Prostacyclin synthase (PTGIS)
5. Prostaglandin H2 => Prostaglandin E2; enzyme: Prostaglandin E synthase (PTGES)
6. Arachidonic acid => Prostaglandin G2; enzyme: Prostaglandin G/H synthase 1 (PTGS1), Prostaglandin G/H synthase 2 (PTGS2)
7. Arachidonic acid => Prostaglandin H2; enzyme: Prostaglandin G/H synthase 1 (PTGS1), Prostaglandin G/H synthase 2 (PTGS2)

## Proteins
Prostaglandin G/H synthase 1 (PTGS1, P23219); Prostaglandin G/H synthase 2 (PTGS2, P35354); Prostaglandin E synthase (PTGES, O14684); Prostacyclin synthase (PTGIS, Q16647); Thromboxane-A synthase (TBXAS1, P24557); Cytosolic phospholipase A2 (PLA2G4A, P47712); Corticosteroid 11-beta-dehydrogenase isozyme 1 (HSD11B1, P28845); Cytochrome P450 1A2 (CYP1A2, P05177)

## Compounds and other labels in the diagram
Acceptor; Arachidonic acid; Calcium; Glutathione; Inhibition; Liver; Nabumetone; Oxygen; Prostaglandin E2; Prostaglandin G2; Prostaglandin H2; Prostaglandin I2; Prostaglandins; Reduced acceptor; Thromboxane A2; Water

## Description
Nabumetone is a non-steroidal anti-inflammatory drug (NSAID) used to treat osteoarthritis and rheumatoid arthritis. It has analgesic, antipyretic, and anti-inflammatory effects. It targets the prostaglandin G/H synthase-1 (COX-1) and prostaglandin G/H synthase-2 (COX-2) in the cyclooxygenase pathway. The cyclooxygenase pathway begins in the cytosol with phospholipids being converted into arachidonic acid by the action of phospholipase A2. The rest of the pathway occurs on the endoplasmic reticulum membrane, where prostaglandin G/H synthase 1 & 2 convert arachidonic acid into prostaglandin H2. Prostaglandin H2 can either be converted into thromboxane A2 via thromboxane A synthase, prostacyclin/prostaglandin I2 via prostacyclin synthase or prostaglandin E2 via prostaglandin E synthase. COX-2 is an inducible enzyme, and during inflammation, it is responsible for prostaglandin synthesis. It leads to the formation of prostaglandin E2 which is responsible for contributing to the inflammatory response by activating immune cells and for increasing pain sensation by acting on pain fibers. Nabumetone inhibits the action of COX-1 and COX-2 on the endoplasmic reticulum membrane. This reduces the formation of prostaglandin H2 and therefore, prostaglandin E2 (PGE2). The low concentration of prostaglandin E2 attenuates the effect it has on stimulating immune cells and pain fibers, consequently reducing inflammation and pain. Fever is triggered by inflammatory and infectious diseases. Cytokines are produced in the central nervous system (CNS) during an inflammatory response. These cytokines induce COX-2 production that increases the synthesis of prostaglandin, specifically prostaglandin E2 which adjusts hypothalamic temperature control by increasing heat production. Because nabumetone decreases PGE2 in the CNS, it has an antipyretic effect. This drug is administered as an oral tablet.

## References
PMID 29126136, PMID 9435990, PMID 23584048, PMID 24083957, PMID 1474529, PMID 9305847, PMID 10377395, PMID 10760517, PMID 8185632, PMID 11281454, PMID 11780052, PMID 1714723, PMID 1730669, PMID 7925341

Pathway: Nabumetone NSAID Action Pathway (SMP0124604)